Urea cycle in Bradyrhizobium daqingense

Class: Nitrogen metabolism. Proteins placed by automatic annotation (unreviewed entries).

Sub-pathway: L-ornithine and urea from L-arginine
Step 1 of 1: arginase (EC 3.5.3.1). Genes: IQ17_01073 (A0A562LQY9)
  L-arginine + H2O = urea + L-ornithine [RHEA:20569]
